Organism: Solanum tuberosum
Source: MapMan bin assignment (Mercator4 v7, UniTato)

1 (2):
Soltu.DM.01G050370, Soltu.DM.01G029560

2 (1):
Soltu.DM.01G042370

Glycinamide transformylase *(PUR3) (1):
Soltu.DM.11G000870

Formylglycinamidine synthase *(PUR4) (3):
Soltu.DM.01G046650, Soltu.DM.02G015900, Soltu.DM.01G046660

Aminoimidazole synthetase *(PUR5) (2):
Soltu.DM.04G024830, Soltu.DM.11G011900

Aminoimidazole carboxylase *(PUR6) (2):
Soltu.DM.11G007640 Soltu.DM.11G015230

7 (1):
Soltu.DM.01G029050

Adenylosuccinate lyase *(PUR8) (1):
Soltu.DM.07G001760

Bifunctional aminoimidazole-carboximide transformylase and IMP cyclohydrolase *(PUR9/10) (1):
Soltu.DM.08G020020

10 (2):
Soltu.DM.02G025380, Soltu.DM.10G027090

MapMan bin: Nucleotide metabolism > purines > ribonucleotide (RN) anabolism
Identifier: 6.1.1
Parent bin: Nucleotide metabolism > purines
Child terms with annotated genes: 6 > 1 > 1 > 1 (2); 6 > 1 > 1 > 2 (1); Nucleotide metabolism > purines > ribonucleotide (RN) anabolism > glycinamide RN transformylase *(PUR3) (1); Nucleotide metabolism > purines > ribonucleotide (RN) anabolism > formylglycinamidine RN synthase *(PUR4) (3); Nucleotide metabolism > purines > ribonucleotide (RN) anabolism > aminoimidazole RN synthetase *(PUR5) (2); Nucleotide metabolism > purines > ribonucleotide (RN) anabolism > aminoimidazole RN carboxylase *(PUR6) (2); 6 > 1 > 1 > 7 (1); Nucleotide metabolism > purines > ribonucleotide (RN) anabolism > adenylosuccinate lyase *(PUR8) (1); Nucleotide metabolism > purines > ribonucleotide (RN) anabolism > bifunctional aminoimidazole-carboximide RN transformylase and IMP cyclohydrolase *(PUR9/10) (1); 6 > 1 > 1 > 10 (2)
